# Chromatin organisation > post-translational histone modification > histone lysine methylation > COMPASS histone trimethylation complex

Organism: Brassica oleracea
Source: MapMan bin assignment (PLAZA 5.0)

Chromatin organisation > post-translational histone modification > histone lysine methylation > COMPASS histone trimethylation complex > component ASH2 (1):
BolC6t35774H

Chromatin organisation > post-translational histone modification > histone lysine methylation > COMPASS histone trimethylation complex > component RBL (1):
- BolC1t04267H

Chromatin organisation > post-translational histone modification > histone lysine methylation > COMPASS histone trimethylation complex > component WDR5 (2):
BolC2t09917H, BolC3t18794H

Chromatin organisation > post-translational histone modification > histone lysine methylation > COMPASS histone trimethylation complex > auxiliary component S2Lb (1):
- BolC2t12555H

Identifier: 12.3.3.1
Parent bin: Chromatin organisation > post-translational histone modification > histone lysine methylation
Child terms with annotated genes: Chromatin organisation > post-translational histone modification > histone lysine methylation > COMPASS histone trimethylation complex > component ASH2 (1); Chromatin organisation > post-translational histone modification > histone lysine methylation > COMPASS histone trimethylation complex > component RBL (1); Chromatin organisation > post-translational histone modification > histone lysine methylation > COMPASS histone trimethylation complex > component WDR5 (2); Chromatin organisation > post-translational histone modification > histone lysine methylation > COMPASS histone trimethylation complex > auxiliary component S2Lb (1)
